Regulon: Dca16797 targets
Species: Dianthus caryophyllus
Database: PlantRegMap
Method: promoter scan with the factor's binding motif, no further support

Genes with the motif in their promoter (1074):
Dca13522, Dca46704, Dca60677, Dca4597, Dca44836, Dca8604, Dca34148, Dca33666, Dca61888, Dca62443, Dca48854, Dca27143, Dca22422, Dca22575, Dca49233, Dca52039, Dca40858, Dca36513, Dca44983, Dca45019, Dca11209, Dca50118, Dca43095, Dca51668, Dca57834,
Dca17726, Dca36982, Dca41295, Dca44948, Dca60925, Dca39246, Dca40823, Dca38916, Dca22743, Dca34443, Dca39890, Dca42709, Dca42627, Dca5848, Dca48021, Dca62368, Dca31664, Dca20898, Dca17604, Dca60080, Dca5865, Dca61357, Dca11984, Dca42424, Dca29330,
Dca51526, Dca2639, Dca58596, Dca34935, Dca32899, Dca43643, Dca33232, Dca30872, Dca25984, Dca34622, Dca27135, Dca5915, Dca7433, Dca62151, Dca30922, Dca42961, Dca16566, Dca40703, Dca27384, Dca60151, Dca3666, Dca9750, Dca13580, Dca18231, Dca1599,
Dca61497, Dca9665, Dca49024, Dca57714, Dca11254, Dca19748, Dca6673, Dca25188, Dca54252, Dca853, Dca13666, Dca47869, Dca16468, Dca24583, Dca28368, Dca20247, Dca39168, Dca60939, Dca61590, Dca29837, Dca18549, Dca31723, Dca33921, Dca33640, Dca41009,
Dca1509, Dca29187, Dca2316, Dca18380, Dca61671, Dca16462, Dca54287, Dca25508, Dca41726, Dca50464, Dca30826, Dca61894, Dca14416, Dca37337, Dca44618, Dca30962, Dca55574, Dca12721, Dca26852, Dca31665, Dca13116, Dca10389, Dca5941, Dca43213, Dca5983,
Dca25919, Dca2911, Dca52261, Dca44787, Dca31014, Dca10889, Dca40273, Dca42815, Dca26935, Dca53307, Dca32427, Dca59202, Dca32538, Dca34640, Dca37410, Dca39157, Dca23389, Dca8025, Dca18193, Dca59400, Dca54381, Dca47355, Dca23647, Dca37092, Dca56268,
Dca55693, Dca61908, Dca58418, Dca31274, Dca61307, Dca52016, Dca29777, Dca61458, Dca24084, Dca4579, Dca33697, Dca31147, Dca49687, Dca6781, Dca9481, Dca40705, Dca39060, Dca61823, Dca34683, Dca41050, Dca59616, Dca27443, Dca5623, Dca6356, Dca31391,
Dca51176, Dca25159, Dca62414, Dca7850, Dca31292, Dca22383, Dca36675, Dca43566, Dca5572, Dca52020, Dca43954, Dca37443, Dca30777, Dca49622, Dca40452, Dca47504, Dca60373, Dca42117, Dca13363, Dca18523, Dca22806, Dca3429, Dca24015, Dca23097, Dca12866,
Dca25724, Dca29049, Dca59684, Dca23803, Dca18722, Dca25132, Dca2588, Dca59087, Dca21829, Dca60282, Dca60789, Dca50035, Dca57067, Dca56413, Dca45387, Dca37980, Dca44012, Dca23036, Dca7250, Dca45189, Dca56216, Dca35181, Dca19914, Dca24508, Dca14891,
Dca38749, Dca56407, Dca2931, Dca53909, Dca7008, Dca9882, Dca53869, Dca55977, Dca14473, Dca57605, Dca56089, Dca38988, Dca14480, Dca10647, Dca34952, Dca51669, Dca55593, Dca2978, Dca31846, Dca4703, Dca43278, Dca30025, Dca44600, Dca28160, Dca50441,
Dca48658, Dca52285, Dca9450, Dca9781, Dca48804, Dca54234, Dca44839, Dca29206, Dca35977, Dca32770, Dca43414, Dca46891, Dca61913, Dca43992, Dca32637, Dca38134, Dca19418, Dca24238, Dca19668, Dca15602, Dca41990, Dca23292, Dca55536, Dca38814, Dca45266,
Dca51021, Dca25518, Dca12357, Dca34427, Dca39682, Dca59838, Dca18119, Dca25297, Dca20648, Dca3453, Dca59768, Dca55153, Dca3829, Dca16522, Dca45188, Dca31693, Dca31727, Dca8748, Dca49534, Dca20903, Dca7999, Dca44503, Dca32409, Dca42221, Dca14314,
Dca3806, Dca13476, Dca58740, Dca1116, Dca42078, Dca55242, Dca1676, Dca31435, Dca47319, Dca20611, Dca43769, Dca1907, Dca47458, Dca22325, Dca21021, Dca19634, Dca53697, Dca55194, Dca59214, Dca41569, Dca23194, Dca61973, Dca8686, Dca19224, Dca60500,
Dca50751, Dca9726, Dca40915, Dca53065, Dca35661, Dca57550, Dca3832, Dca6240, Dca60691, Dca244, Dca38756, Dca43127, Dca19236, Dca41902, Dca34687, Dca26640, Dca2924, Dca55045, Dca25, Dca13783, Dca38046, Dca10045, Dca54810, Dca53985, Dca3945,
Dca57886, Dca40874, Dca32701, Dca54577, Dca44038, Dca57610, Dca15641, Dca36498, Dca24431, Dca53021, Dca4773, Dca57072, Dca5523, Dca56727, Dca13850, Dca57802, Dca6799, Dca55409, Dca11105, Dca6548, Dca29708, Dca52271, Dca44154, Dca2494, Dca26437,
Dca52233, Dca26731, Dca60646, Dca33121, Dca25983, Dca14676, Dca30340, Dca49187, Dca1846, Dca20590, Dca37213, Dca16787, Dca15161, Dca42653, Dca45960, Dca58407, Dca37186, Dca11486, Dca32703, Dca41033, Dca26652, Dca2764, Dca1281, Dca22766, Dca5679,
Dca9509, Dca29712, Dca62494, Dca56942, Dca9849, Dca23575, Dca44894, Dca17295, Dca62491, Dca44267, Dca18525, Dca14510, Dca38921, Dca12003, Dca60628, Dca52614, Dca48469, Dca2354, Dca6125, Dca20551, Dca16248, Dca33388, Dca5920, Dca50117, Dca48357,
Dca54395, Dca24465, Dca54691, Dca46147, Dca52909, Dca26156, Dca45338, Dca33998, Dca45412, Dca15756, Dca43695, Dca449, Dca5960, Dca28731, Dca55882, Dca14257, Dca19501, Dca42083, Dca8852, Dca32976, Dca36515, Dca28380, Dca24013, Dca25392, Dca19434,
Dca5422, Dca22398, Dca32272, Dca54253, Dca5365, Dca36458, Dca45062, Dca45929, Dca52549, Dca13560, Dca5522, Dca38801, Dca46673, Dca23740, Dca48446, Dca16256, Dca59131, Dca18238, Dca28029, Dca10183, Dca10493, Dca2981, Dca9541, Dca54502, Dca38706,
Dca61948, Dca34870, Dca15840, Dca312, Dca13557, Dca14040, Dca4812, Dca29339, Dca51110, Dca14198, Dca34402, Dca27312, Dca14206, Dca4945, Dca51050, Dca16753, Dca27324, Dca50816, Dca62231, Dca62618, Dca13079, Dca59511, Dca55596, Dca51830, Dca21760,
Dca49709, Dca1544, Dca35742, Dca4942, Dca16070, Dca41436, Dca29329, Dca60570, Dca6627, Dca16046, Dca20830, Dca23851, Dca34001, Dca46243, Dca44126, Dca23604, Dca8406, Dca15473, Dca8970, Dca33029, Dca14941, Dca6958, Dca5936, Dca55933, Dca50202,
Dca19691, Dca60920, Dca55884, Dca50996, Dca23518, Dca130, Dca50285, Dca17210, Dca61312, Dca13350, Dca3810, Dca44560, Dca24735, Dca60707, Dca3309, Dca20691, Dca4499, Dca29016, Dca46554, Dca19467, Dca58715, Dca42791, Dca3014, Dca41134, Dca12415,
Dca27584, Dca26248, Dca24798, Dca10177, Dca28022, Dca55155, Dca44133, Dca40760, Dca46128, Dca17884, Dca32918, Dca23182, Dca58880, Dca15736, Dca35437, Dca16453, Dca6948, Dca37139, Dca44083, Dca49054, Dca59712, Dca43981, Dca9038, Dca48725, Dca49905,
Dca55861, Dca28367, Dca31582, Dca41903, Dca28968, Dca3751, Dca32951, Dca22327, Dca29392, Dca43124, Dca1556, Dca40981, Dca39978, Dca53503, Dca26306, Dca28953, Dca47104, Dca17889, Dca4620, Dca58706, Dca7840, Dca56060, Dca42786, Dca37317, Dca4971,
Dca5764, Dca56010, Dca584, Dca22165, Dca6915, Dca42191, Dca25203, Dca15497, Dca57944, Dca17764, Dca35296, Dca62306, Dca53154, Dca42435, Dca13805, Dca60386, Dca30475, Dca30620, Dca32646, Dca55918, Dca32529, Dca31507, Dca26099, Dca9345, Dca42553,
Dca38460, Dca37081, Dca5685, Dca15387, Dca28572, Dca45546, Dca43788, Dca40399, Dca21619, Dca10735, Dca3554, Dca54822, Dca52488, Dca56876, Dca6111, Dca2979, Dca50768, Dca61315, Dca7480, Dca10552, Dca45542, Dca15764, Dca25678, Dca1374, Dca29376,
Dca13508, Dca29709, Dca44982, Dca53348, Dca24908, Dca59013, Dca37301, Dca11937, Dca46341, Dca2773, Dca29810, Dca31276, Dca60534, Dca18612, Dca60247, Dca19815, Dca11847, Dca35786, Dca40751, Dca33431, Dca20459, Dca18526, Dca15315, Dca4878, Dca30902,
Dca4557, Dca11242, Dca39258, Dca6419, Dca22181, Dca47047, Dca42697, Dca29783, Dca31183, Dca17241, Dca26768, Dca49748, Dca35194, Dca30735, Dca28616, Dca23273, Dca45520, Dca28648, Dca28159, Dca18332, Dca61141, Dca59723, Dca21237, Dca58112, Dca29946,
Dca55602, Dca36257, Dca29896, Dca48242, Dca30339, Dca28447, Dca17951, Dca5914, Dca1399, Dca7362, Dca34707, Dca52646, Dca1554, Dca20194, Dca60552, Dca39969, Dca30864, Dca12423, Dca31041, Dca783, Dca27734, Dca13857, Dca48452, Dca49330, Dca791,
Dca38708, Dca38869, Dca7387, Dca53790, Dca32667, Dca5605, Dca16270, Dca16958, Dca46330, Dca15185, Dca34994, Dca31535, Dca15931, Dca34861, Dca42656, Dca38868, Dca14696, Dca44826, Dca59463, Dca12004, Dca33727, Dca25962, Dca10773, Dca31104, Dca50814,
Dca44680, Dca41376, Dca43619, Dca52950, Dca3123, Dca18178, Dca18151, Dca30688, Dca42782, Dca10732, Dca32130, Dca1790, Dca14892, Dca8835, Dca21873, Dca58451, Dca24682, Dca34875, Dca33102, Dca30625, Dca43167, Dca15252, Dca48668, Dca5984, Dca62088,
Dca60274, Dca38754, Dca50431, Dca50240, Dca26291, Dca7258, Dca4670, Dca2459, Dca17208, Dca6794, Dca31530, Dca5314, Dca16491, Dca59072, Dca17508, Dca46632, Dca13749, Dca3026, Dca214, Dca57113, Dca34804, Dca40072, Dca28086, Dca17238, Dca42028,
Dca30804, Dca41969, Dca58520, Dca9565, Dca46129, Dca6570, Dca37205, Dca21801, Dca43152, Dca43970, Dca1847, Dca4354, Dca28294, Dca59623, Dca52714, Dca55707, Dca29462, Dca62566, Dca56922, Dca39037, Dca49310, Dca31776, Dca61277, Dca50251, Dca30232,
Dca22558, Dca6515, Dca59491, Dca40334, Dca47808, Dca34942, Dca34692, Dca27821, Dca52843, Dca49755, Dca26893, Dca57532, Dca48801, Dca42127, Dca61263, Dca16874, Dca47660, Dca54654, Dca70, Dca47428, Dca6055, Dca11592, Dca49182, Dca28609, Dca42590,
Dca34287, Dca16997, Dca20509, Dca46370, Dca8483, Dca12020, Dca41470, Dca52911, Dca53233, Dca39845, Dca35247, Dca44583, Dca31685, Dca37231, Dca45804, Dca24631, Dca12322, Dca42752, Dca7564, Dca49968, Dca49108, Dca19948, Dca21609, Dca57809, Dca48977,
Dca51434, Dca34089, Dca60393, Dca30559, Dca53852, Dca57369, Dca26059, Dca14243, Dca30354, Dca23035, Dca60264, Dca25959, Dca17140, Dca22194, Dca24203, Dca26323, Dca11397, Dca61308, Dca48561, Dca5999, Dca50644, Dca9188, Dca57316, Dca61824, Dca47353,
Dca41541, Dca12884, Dca28639, Dca40286, Dca7698, Dca10271, Dca23364, Dca51628, Dca41102, Dca54969, Dca16669, Dca38073, Dca28227, Dca42691, Dca9675, Dca31422, Dca51950, Dca62319, Dca36272, Dca42917, Dca43713, Dca11184, Dca21074, Dca492, Dca54545,
Dca55423, Dca20554, Dca57442, Dca4008, Dca20048, Dca54501, Dca40405, Dca19031, Dca21828, Dca2511, Dca29176, Dca43041, Dca33540, Dca17331, Dca25920, Dca55694, Dca9344, Dca44026, Dca20934, Dca59162, Dca32277, Dca24048, Dca53389, Dca8344, Dca9166,
Dca26699, Dca61149, Dca53310, Dca6241, Dca34233, Dca38168, Dca6449, Dca27820, Dca53867, Dca45354, Dca56564, Dca7346, Dca34639, Dca60532, Dca48427, Dca44587, Dca48565, Dca3813, Dca51607, Dca56991, Dca60931, Dca40291, Dca58066, Dca26802, Dca22232,
Dca31823, Dca6957, Dca32414, Dca4813, Dca10999, Dca23381, Dca8156, Dca36695, Dca28445, Dca9684, Dca20617, Dca32788, Dca16700, Dca23688, Dca17785, Dca20641, Dca39047, Dca44756, Dca38033, Dca58399, Dca55937, Dca45758, Dca9340, Dca30155, Dca28704,
Dca41947, Dca22856, Dca31023, Dca48567, Dca59219, Dca14041, Dca27814, Dca49786, Dca42053, Dca31342, Dca11693, Dca58072, Dca15631, Dca55417, Dca47050, Dca35252, Dca11500, Dca13273, Dca30020, Dca20480, Dca56609, Dca12405, Dca18005, Dca45527, Dca18433,
Dca56149, Dca455, Dca34040, Dca15266, Dca27285, Dca8972, Dca16302, Dca22559, Dca17578, Dca22738, Dca49673, Dca51003, Dca43571, Dca10305, Dca58154, Dca35941, Dca54350, Dca43141, Dca32857, Dca59385, Dca53592, Dca19502, Dca36500, Dca37083, Dca45353,
Dca24968, Dca26514, Dca20260, Dca13157, Dca42777, Dca35873, Dca20685, Dca43965, Dca60465, Dca57373, Dca48029, Dca28885, Dca5086, Dca30599, Dca2024, Dca58923, Dca24304, Dca54329, Dca11258, Dca17983, Dca10151, Dca3057, Dca36862, Dca22210
